Organism: Populus trichocarpa
Source: MapMan bin assignment (PLAZA 5.0)

Genes assigned to this bin (2):
- LOC18101545 (RNA-binding motif protein 25)
- LOC7459056 (RNA-binding motif protein 25)

MapMan bin: RNA processing > pre-mRNA splicing > U2-type-intron-specific major spliceosome > U1 small nuclear ribonucleoprotein particle (snRNP) > accessory protein activities > pre-mRNA splicing factor (RBM25)
Identifier: 16.2.1.1.5.1
Parent bin: RNA processing > pre-mRNA splicing > U2-type-intron-specific major spliceosome > U1 small nuclear ribonucleoprotein particle (snRNP) > accessory protein activities
